A KEGG organism pathway
Organism: Manihot esculenta (cassava) (Eukaryotes > Plants > Eudicots > Spurge family)
Derived from the reference map by orthology, which does not show that the pathway is active here.

## Reactions
  Succinate + Quinone => Fumarate + Hydroquinone. Quinone + Succinate <=> Hydroquinone + Fumarate (R02164, EC 1.3.5.1). Catalysed by succinate dehydrogenase (ubiquinone) flavoprotein subunit: 110601213, 110610042; succinate dehydrogenase (ubiquinone) iron-sulfur subunit: 110601215, 110605541, 110629240; succinate dehydrogenase (ubiquinone) cytochrome b560 subunit: sdh3 (42317502); succinate dehydrogenase (ubiquinone) subunit 4: sdh4 (42317507).
  Ubiquinone + NADH + H+ => Ubiquinol + NAD+. Ubiquinone + NADH + H+ + 4 H+ <=> Ubiquinol + NAD+ + 4 H+ (R11945, EC 7.1.1.2). Catalysed by NADH-ubiquinone oxidoreductase chain 1: nad1 (42317495); NADH-ubiquinone oxidoreductase chain 2: nad2 (42317545); NADH-ubiquinone oxidoreductase chain 3: nad3 (42317524); NADH-ubiquinone oxidoreductase chain 4: nad4 (42317501); NADH-ubiquinone oxidoreductase chain 4L: nad4L (42317503); NADH-ubiquinone oxidoreductase chain 5: nad5 (42317544); NADH-ubiquinone oxidoreductase chain 6: nad6 (42317535); NADH dehydrogenase (ubiquinone) Fe-S protein 1: 110608977; NADH dehydrogenase (ubiquinone) Fe-S protein 2: nad7 (42317496); NADH dehydrogenase (ubiquinone) Fe-S protein 3: nad9 (42317512); NADH dehydrogenase (ubiquinone) Fe-S protein 7: 110626185, 110612216, 110603838; NADH dehydrogenase (ubiquinone) Fe-S protein 8: 110605247, 110601067; NADH dehydrogenase (ubiquinone) flavoprotein 1: 110628330; NADH dehydrogenase (ubiquinone) flavoprotein 2: 110630740, 110611346; NAD(P)H-quinone oxidoreductase subunit 1: ndhA (5999995); NAD(P)H-quinone oxidoreductase subunit 2: ndhB (6000013), ndhB (6000058); NAD(P)H-quinone oxidoreductase subunit 3: ndhC (6000062); NAD(P)H-quinone oxidoreductase subunit 4: ndhD (6000015); NAD(P)H-quinone oxidoreductase subunit 4L: ndhE (6000075); NAD(P)H-quinone oxidoreductase subunit 5: ndhF (6000055); NAD(P)H-quinone oxidoreductase subunit 6: ndhG (6000007); NAD(P)H-quinone oxidoreductase subunit H: ndhH (5999966); NAD(P)H-quinone oxidoreductase subunit I: ndhI (6000073); NAD(P)H-quinone oxidoreductase subunit J: ndhJ (5999997); NAD(P)H-quinone oxidoreductase subunit K: ndhK (6000072).
  Ubiquinone + Succinate <=> Ubiquinol + Fumarate (R13223, EC 1.3.5.1). Catalysed by succinate dehydrogenase (ubiquinone) flavoprotein subunit: 110601213, 110610042; succinate dehydrogenase (ubiquinone) iron-sulfur subunit: 110601215, 110605541, 110629240.

## Other genes on the map
  110616057: NADH dehydrogenase [ubiquinone] iron-sulfur protein 4, mitochondrial [K03937]
  110630573: NADH dehydrogenase [ubiquinone] iron-sulfur protein 4, mitochondrial [K03937]
  110614768: NADH dehydrogenase [ubiquinone] iron-sulfur protein 5-B [K03938]
  110612588: NADH dehydrogenase [ubiquinone] iron-sulfur protein 5-B [K03938]
  110622827: NADH dehydrogenase [ubiquinone] iron-sulfur protein 6, mitochondrial [K03939]
  110621342: LOW QUALITY PROTEIN: NADH dehydrogenase [ubiquinone] 1 alpha subcomplex subunit 1 [K03945]
  122724679: NADH dehydrogenase [ubiquinone] 1 alpha subcomplex subunit 1-like [K03945]
  110620353: NADH dehydrogenase [ubiquinone] 1 alpha subcomplex subunit 2 [K03946]
  110599960: probable NADH dehydrogenase [ubiquinone] 1 alpha subcomplex subunit 5, mitochondrial [K03949]
  110618080: probable NADH dehydrogenase [ubiquinone] 1 alpha subcomplex subunit 5, mitochondrial [K03949]
  110613174: NADH dehydrogenase [ubiquinone] 1 alpha subcomplex subunit 6 [K03950]
  110625927: NADH dehydrogenase [ubiquinone] 1 alpha subcomplex subunit 6 [K03950]
  110601650: NADH dehydrogenase [ubiquinone] 1 alpha subcomplex subunit 8-B isoform X2 [K03952]
  110610379: NADH dehydrogenase [ubiquinone] 1 alpha subcomplex subunit 8-B [K03952]
  110628631: NADH dehydrogenase [ubiquinone] 1 alpha subcomplex subunit 9, mitochondrial [K03953]
  110629079: NADH dehydrogenase [ubiquinone] 1 alpha subcomplex subunit 9, mitochondrial [K03953]
  110627505: acyl carrier protein 2, mitochondrial [K03955]
  110629105: acyl carrier protein 2, mitochondrial [K03955]
  110622169: acyl carrier protein 3, mitochondrial isoform X1 [K03955]
  110614570: acyl carrier protein 1, mitochondrial [K03955]
  110621256: probable NADH dehydrogenase [ubiquinone] 1 alpha subcomplex subunit 12 [K11352]
  110602464: NADH dehydrogenase [ubiquinone] 1 alpha subcomplex subunit 13-B [K11353]
  110610512: NADH dehydrogenase [ubiquinone] 1 alpha subcomplex subunit 13-B [K11353]
  110600701: NADH dehydrogenase [ubiquinone] 1 beta subcomplex subunit 7-like [K03963]
  110604531: NADH dehydrogenase [ubiquinone] 1 beta subcomplex subunit 7-like [K03963]
  110625912: NADH dehydrogenase [ubiquinone] 1 beta subcomplex subunit 9 isoform X1 [K03965]
  110613449: NADH dehydrogenase [ubiquinone] 1 beta subcomplex subunit 9 [K03965]
  110617428: NADH dehydrogenase [ubiquinone] 1 beta subcomplex subunit 10-B [K03966]
  110614390: NADH dehydrogenase [ubiquinone] 1 beta subcomplex subunit 10-B [K03966]
  110603684: internal alternative NAD(P)H-ubiquinone oxidoreductase A1, mitochondrial [K03885; EC 1.6.5.9]
  110603173: internal alternative NAD(P)H-ubiquinone oxidoreductase A1, mitochondrial [K03885; EC 1.6.5.9]
  110609526: internal alternative NAD(P)H-ubiquinone oxidoreductase A1, mitochondrial isoform X1 [K03885; EC 1.6.5.9]
  110630234: external alternative NAD(P)H-ubiquinone oxidoreductase B1, mitochondrial [K03885; EC 1.6.5.9]
  110630467: external alternative NAD(P)H-ubiquinone oxidoreductase B2, mitochondrial [K03885; EC 1.6.5.9]
  110604560: external alternative NAD(P)H-ubiquinone oxidoreductase B2, mitochondrial [K03885; EC 1.6.5.9]
  110612627: cytochrome b-c1 complex subunit Rieske-4, mitochondrial [K00411; EC 7.1.1.8]
  110626437: cytochrome b-c1 complex subunit Rieske-4, mitochondrial [K00411; EC 7.1.1.8]
  110621701: cytochrome b-c1 complex subunit Rieske-4, mitochondrial [K00411; EC 7.1.1.8]
  cob (42317497): apocytochrome b [K00412]
  110605510: cytochrome c1-2, heme protein, mitochondrial [K00413]
  110602514: cytochrome c1-2, heme protein, mitochondrial [K00413]
  110607576: cytochrome b-c1 complex subunit 6-1, mitochondrial [K00416]
  110605983: cytochrome b-c1 complex subunit 6-1, mitochondrial isoform X1 [K00416]
  110606630: cytochrome b-c1 complex subunit 6-1, mitochondrial-like isoform X1 [K00416]
  122722472: cytochrome b-c1 complex subunit 6-1, mitochondrial-like isoform X1 [K00416]
  110610564: cytochrome b-c1 complex subunit 7-2, mitochondrial [K00417]
  110604288: cytochrome b-c1 complex subunit 7-2, mitochondrial [K00417]
  122724394: cytochrome b-c1 complex subunit 9, mitochondrial [K00419]
  110615641: protoheme IX farnesyltransferase, mitochondrial [K02257; EC 2.5.1.141]
  cox3 (42317506): cytochrome c oxidase subunit 3 [K02262]
  cox2 (42317494): cytochrome c oxidase subunit 2 [K02261]
  110613874: cytochrome c oxidase subunit 5b-1, mitochondrial isoform X1 [K02265]
  110627038: cytochrome c oxidase subunit 5b-1, mitochondrial isoform X1 [K02265]
  110629808: cytochrome c oxidase subunit 6a, mitochondrial [K02266]
  110628163: cytochrome c oxidase subunit 6a, mitochondrial [K02266]
  110630902: cytochrome c oxidase subunit 6b-2 [K02267]
  110600282: cytochrome c oxidase subunit 6b-2 [K02267]
  110609269: cytochrome c oxidase subunit 6b-1 [K02267]
  110606895: cytochrome c oxidase subunit 6b-1 [K02267]
  110603701: cytochrome c oxidase assembly protein COX11, mitochondrial isoform X1 [K02258]
  110608140: cytochrome c oxidase assembly protein COX15 [K02259; EC 1.17.99.9]
  110601615: cytochrome c oxidase copper chaperone 1 [K02260]
  122723337: cytochrome c oxidase copper chaperone 2-like [K02260]
  110627756: cytochrome c [K08738]
  110618718: cytochrome c [K08738]
  110625302: cytochrome c [K08738]
  atpA (6000076): ATP synthase CF1 alpha subunit [K02111; EC 7.1.2.2, 7.2.2.1]
  atpB (5999989): ATP synthase CF1 beta subunit [K02112; EC 7.1.2.2, 7.2.2.1]
  110600885: ATP synthase gamma chain, chloroplastic [K02115]
  110603948: ATP synthase gamma chain, chloroplastic [K02115]
  110615200: ATP synthase delta chain, chloroplastic [K02113]
  110609980: ATP synthase subunit delta, chloroplastic [K02113]
  atpE (5999950): ATP synthase CF1 epsilon subunit [K02114]
  atpI (5999986): ATP synthase CF0 A subunit [K02108]
  atpF (6000008): ATP synthase CF0 B subunit [K02109]
  110602979: ATP synthase subunit b', chloroplastic [K02109]
  110610353: ATP synthase subunit b', chloroplastic [K02109]
  atp8 (42317505): ATPase subunit 8 [K02109]
  atpH (5999963): ATP synthase CF0 C subunit [K02110]
  atp1 (42317516): ATPase subunit 1 [K02132]
  110617342: ATP synthase subunit beta, mitochondrial [K02133; EC 7.1.2.2]
  110600275: ATP synthase subunit beta, mitochondrial [K02133; EC 7.1.2.2]
  110618328: ATP synthase subunit gamma, mitochondrial [K02136]
  110599905: ATP synthase subunit gamma, mitochondrial-like [K02136]
  110602738: ATP synthase subunit delta', mitochondrial [K02134]
  110615692: ATP synthase subunit delta', mitochondrial [K02134]
  110605630: ATP synthase subunit delta', mitochondrial [K02134]
  122723623: ATP synthase subunit epsilon, mitochondrial [K02135]
  110625361: ATP synthase subunit O, mitochondrial [K02137]
  atp6 (42317510): ATPase subunit 6 [K02126]
  122723512: ATP synthase subunit 9, mitochondrial [K02128]
  atp9 (42317529): ATPase subunit 9 [K02128]
  110618638: ATP synthase subunit d, mitochondrial [K02138]
  110625314: ATP synthase subunit d, mitochondrial [K02138]
  110611985: uncharacterized protein LOC110611985 [K02140]
  110603071: uncharacterized protein LOC110603071 [K02140]
  110602945: uncharacterized protein LOC110602945 [K02140]
  110627180: uncharacterized protein LOC110627180 [K02140]
  110599878: V-type proton ATPase catalytic subunit A [K02145; EC 7.1.2.2]
  110617469: V-type proton ATPase catalytic subunit A [K02145; EC 7.1.2.2]
  110626871: V-type proton ATPase subunit B2 [K02147]
  110615670: V-type proton ATPase subunit B 1 [K02147]
  110606986: V-type proton ATPase subunit B 2 isoform X1 [K02147]
  110613118: V-type proton ATPase subunit B2 isoform X1 [K02147]
  110613769: V-type proton ATPase subunit C [K02148]
  110627213: V-type proton ATPase subunit C [K02148]
  110619697: V-type proton ATPase subunit D [K02149]
  110627118: V-type proton ATPase subunit D [K02149]
  110602035: V-type proton ATPase subunit E isoform X1 [K02150]
  110610020: V-type proton ATPase subunit E [K02150]
  110618578: V-type proton ATPase subunit F [K02151]
  110623215: V-type proton ATPase subunit G1 isoform X1 [K02152]
  110618688: V-type proton ATPase subunit G 1 [K02152]
  110608859: V-type proton ATPase subunit G [K02152]
  122721283: V-type proton ATPase subunit G 1-like [K02152]
  110620977: V-type proton ATPase subunit H isoform X1 [K02144]
  110623079: V-type proton ATPase subunit H [K02144]
  110626347: V-type proton ATPase subunit a3 [K02154]
  110626414: V-type proton ATPase subunit a1 [K02154]
  110605957: V-type proton ATPase subunit a2 [K02154]
  110613440: V-type proton ATPase subunit a3 [K02154]
  110604151: V-type proton ATPase subunit c4 [K02155]
  110609611: V-type proton ATPase subunit c2 [K02155]
  110612953: V-type proton ATPase subunit c2 [K02155]
  110613977: V-type proton ATPase subunit c4 [K02155]
  110606632: V-type proton ATPase 16 kDa proteolipid subunit [K02155]
  110626952: V-type proton ATPase subunit c4 isoform X1 [K02155]
  110616224: V-type proton ATPase subunit c2 [K02155]
  110610413: V-type proton ATPase subunit c''1 [K03661]
  110603828: V-type proton ATPase subunit c''1 [K03661]
  110605409: V-type proton ATPase subunit d2 isoform X1 [K02146]
  110605499: V-type proton ATPase subunit d2 [K02146]
  110605698: V-type proton ATPase subunit d2 [K02146]
  110610578: V-type proton ATPase subunit e1-like [K02153]
  110600982: V-type proton ATPase subunit e1 [K02153]
  110601870: plasma membrane ATPase 3 isoform X1 [K01535; EC 7.1.2.1]
  110630705: plasma membrane ATPase 4 [K01535; EC 7.1.2.1]
  110615141: plasma membrane ATPase 1 isoform X1 [K01535; EC 7.1.2.1]
  110613169: ATPase 9, plasma membrane-type [K01535; EC 7.1.2.1]
  110613065: ATPase 9, plasma membrane-type [K01535; EC 7.1.2.1]
  110599940: ATPase 11, plasma membrane-type isoform X1 [K01535; EC 7.1.2.1]
  110604298: plasma membrane ATPase 4 [K01535; EC 7.1.2.1]
  110613899: ATPase 10, plasma membrane-type [K01535; EC 7.1.2.1]
  110610440: plasma membrane ATPase 4 isoform X1 [K01535; EC 7.1.2.1]
  110627093: ATPase 10, plasma membrane-type [K01535; EC 7.1.2.1]
  110629352: plasma membrane ATPase 1 isoform X2 [K01535; EC 7.1.2.1]
  110616575: plasma membrane ATPase 4 [K01535; EC 7.1.2.1]
  110616612: ATPase 11, plasma membrane-type [K01535; EC 7.1.2.1]
  110607445: soluble inorganic pyrophosphatase 4 isoform X1 [K01507; EC 3.6.1.1]
  110613981: soluble inorganic pyrophosphatase 1 isoform X1 [K01507; EC 3.6.1.1]
  110616109: soluble inorganic pyrophosphatase 1 isoform X2 [K01507; EC 3.6.1.1]
  110619740: soluble inorganic pyrophosphatase 6, chloroplastic [K01507; EC 3.6.1.1]
  110618954: soluble inorganic pyrophosphatase PPA1 [K01507; EC 3.6.1.1]
  110602778: soluble inorganic pyrophosphatase isoform X1 [K01507; EC 3.6.1.1]

Name of this pathway: Oxidative phosphorylation - Manihot esculenta (cassava)
KEGG pathway mesc00190
Class: Metabolism > Energy metabolism

## Modules complete in this genome
  NADH:ubiquinone oxidoreductase, mitochondria (M00142)
  NADH dehydrogenase (ubiquinone) Fe-S protein/flavoprotein complex, mitochondria (M00143)
  NAD(P)H:quinone oxidoreductase, chloroplasts and cyanobacteria (M00145)
  Succinate dehydrogenase (ubiquinone) (M00148)
  Cytochrome bc1 complex respiratory unit (M00151)
  F-type ATPase, prokaryotes and chloroplasts (M00157)
